Organism: Toxoplasma gondii. Proteins placed by automatic annotation (unreviewed entries).

Other members. Genes: TGRH88_058090 (A0A7J6JVV2)

Pathway: L-lysine degradation via saccharopine pathway (amino-acid degradation) in Toxoplasma gondii.
